RNA polymerase - Halobaculum magnesiiphilum
KEGG pathway hmp03020
Organism: Halobaculum magnesiiphilum (Prokaryotes > Archaea > Methanobacteriota > Halobaculum)
Projected from a reference pathway through KEGG orthologs, so not all of it need apply to this organism.
Class: Genetic Information Processing > Transcription

Genes
* rpoB (K6T50_12585): DNA-directed RNA polymerase subunit B [K03044; EC 2.7.7.6]
* K6T50_12590: DNA-directed RNA polymerase subunit B'' [K03045; EC 2.7.7.6]
* K6T50_12580: DNA-directed RNA polymerase subunit A' [K03041; EC 2.7.7.6]
* rpoA2 (K6T50_12575): DNA-directed RNA polymerase subunit A'' [K03042; EC 2.7.7.6]
* K6T50_02595: DNA-directed RNA polymerase subunit D [K03047; EC 2.7.7.6]
* K6T50_01050: DNA-directed RNA polymerase subunit L [K03056; EC 2.7.7.6]
* K6T50_09320: DNA-directed RNA polymerase [K03049; EC 2.7.7.6]
* K6T50_01495: RNA polymerase Rpb4 family protein [K03051; EC 2.7.7.6]
* K6T50_12595: DNA-directed RNA polymerase subunit H [K03053; EC 2.7.7.6]
* K6T50_02565: DNA-directed RNA polymerase subunit K [K03055; EC 2.7.7.6]
* K6T50_02570: DNA-directed RNA polymerase subunit N [K03058; EC 2.7.7.6]
* K6T50_11205: DNA-directed RNA polymerase subunit P [K03059; EC 2.7.7.6]
